A KEGG organism pathway
Organism: Hymenobacter psoromatis (Prokaryotes > Bacteria > Bacteroidota > Hymenobacter)
Projected from a reference pathway through KEGG orthologs, so not all of it need apply to this organism.

Reaction sequence 1 (genes listed for only part of it)
1) Malonyl-[acyl-carrier protein] => Malonyl-[acp] methyl ester. Reaction R09543. No gene is listed for this step.
2) Malonyl-[acp] methyl ester => 3-Ketoglutaryl-[acp] methyl ester. Malonyl-[acp] methyl ester + Malonyl-[acyl-carrier protein] <=> 3-Ketoglutaryl-[acp] methyl ester + CO2 + Acyl-carrier protein (R10115, EC 2.3.1.179). Catalysed by 3-oxoacyl-[acyl-carrier-protein] synthase II: A0257_08940.
3) 3-Ketoglutaryl-[acp] methyl ester => 3-Hydroxyglutaryl-[acp] methyl ester. 3-Ketoglutaryl-[acp] methyl ester + NADPH + H+ <=> 3-Hydroxyglutaryl-[acp] methyl ester + NADP+ (R10116, EC 1.1.1.100). Catalysed by 3-oxoacyl-[acyl-carrier protein] reductase: A0257_09180, A0257_00600.
4) 3-Hydroxyglutaryl-[acp] methyl ester => Enoylglutaryl-[acp] methyl ester. Reaction R10117. No gene is listed for this step.
5) Enoylglutaryl-[acp] methyl ester => Glutaryl-[acp] methyl ester. Enoylglutaryl-[acp] methyl ester + NADPH + H+ <=> Glutaryl-[acp] methyl ester + NADP+ (R10118, EC 1.3.1.10). Catalysed by enoyl-[acyl-carrier protein] reductase I: A0257_02200.
6) Glutaryl-[acp] methyl ester => 3-Ketopimeloyl-[acp] methyl ester. Glutaryl-[acp] methyl ester + Malonyl-[acyl-carrier protein] <=> 3-Ketopimeloyl-[acp] methyl ester + CO2 + Acyl-carrier protein (R10119, EC 2.3.1.179). Catalysed by 3-oxoacyl-[acyl-carrier-protein] synthase II: A0257_08940.
7) 3-Ketopimeloyl-[acp] methyl ester => 3-Hydroxypimeloyl-[acp] methyl ester. 3-Ketopimeloyl-[acp] methyl ester + NADPH + H+ <=> 3-Hydroxypimeloyl-[acp] methyl ester + NADP+ (R10120, EC 1.1.1.100). Catalysed by 3-oxoacyl-[acyl-carrier protein] reductase: A0257_09180, A0257_00600.
8) 3-Hydroxypimeloyl-[acp] methyl ester => Enoylpimeloyl-[acp] methyl ester. Reaction R10121. No gene is listed for this step.
9) Enoylpimeloyl-[acp] methyl ester => Pimeloyl-[acyl-carrier protein] methyl ester. Enoylpimeloyl-[acp] methyl ester + NADPH + H+ <=> Pimeloyl-[acyl-carrier protein] methyl ester + NADP+ (R10122, EC 1.3.1.10). Catalysed by enoyl-[acyl-carrier protein] reductase I: A0257_02200.
10) Pimeloyl-[acyl-carrier protein] methyl ester => Pimeloyl-[acyl-carrier protein]. Reaction R09725. No gene is listed for this step.

Further reactions
- Biotin => Biotinyl-5'-AMP. ATP + Biotin <=> Diphosphate + Biotinyl-5'-AMP (R01074, EC 6.3.4.15). Catalysed by BirA family transcriptional regulator, biotin operon repressor / biotin---[acetyl-CoA-carboxylase] ligase: A0257_19290.
- Biotinyl-5'-AMP => Holo-[carboxylase]. Biotinyl-5'-AMP + Apo-[carboxylase] <=> AMP + Holo-[carboxylase] (R05145, EC 6.3.4.15). Catalysed by BirA family transcriptional regulator, biotin operon repressor / biotin---[acetyl-CoA-carboxylase] ligase: A0257_19290.

Name of this pathway: Biotin metabolism - Hymenobacter psoromatis
KEGG pathway hyp00780
Class: Metabolism > Metabolism of cofactors and vitamins
